FMN biosynthesis in Koleobacter methoxysyntrophicus

Class: Cofactor biosynthesis. Proteins placed by automatic annotation (unreviewed entries).

Sub-pathway: FMN from riboflavin (ATP route)
Step 1 of 1: riboflavin kinase (EC 2.7.1.26); FAD synthase (EC 2.7.7.2). Genes: ribF (H0A61_02321, A0A8A0RQU9)
  riboflavin + ATP = FMN + ADP + H(+) [RHEA:14357]
  FMN + ATP + H(+) = FAD + diphosphate [RHEA:17237]
